A KEGG organism pathway
Organism: Methanolacinia petrolearia (Prokaryotes > Archaea > Methanobacteriota > Methanolacinia)
Genes are placed on KEGG's reference pathway by orthology. The organism may not use every step.

Genes
* Mpet_1736: DNA-directed RNA polymerase subunit B [K03044; EC 2.7.7.6]
* Mpet_1737: DNA-directed RNA polymerase [K03045; EC 2.7.7.6]
* Mpet_1735: DNA-directed RNA polymerase subunit A' [K03041; EC 2.7.7.6]
* Mpet_1734: DNA-directed RNA polymerase, subunit A'' [K03042; EC 2.7.7.6]
* Mpet_0751: DNA-directed RNA polymerase [K03047; EC 2.7.7.6]
* Mpet_0583: RNA polymerase, dimerization [K03056; EC 2.7.7.6]
* Mpet_0091: DNA-directed RNA polymerase [K03049; EC 2.7.7.6]
* Mpet_1858: RNA polymerase Rpb4 [K03051; EC 2.7.7.6]
* Mpet_1738: RNA polymerase Rpb5 [K03053; EC 2.7.7.6]
* Mpet_0756: RNA polymerase Rpb6 [K03055; EC 2.7.7.6]
* Mpet_0755: RNA polymerase, N/8 Kd subunit [K03058; EC 2.7.7.6]
* Mpet_0961: RNA polymerase Rbp10 [K03059; EC 2.7.7.6]

This pathway is RNA polymerase - Methanolacinia petrolearia.
KEGG pathway mpi03020
Class: Genetic Information Processing > Transcription
